Cell wall polysaccharide biosynthesis in Mycolicibacterium thermoresistibile ATCC 19527

Class: Cell wall biogenesis. Proteins placed by automatic annotation (unreviewed entries).

Other members. Genes: KEK_06560 (G7CE98)
